Ribosome 30S subunit in Caproiciproducens NJN-50

Genome GCF_004103755.1 (Clostridia); 21 of 21 orthologous groups present.

- RpsA, Ribosomal protein S1 (COG0539): EQM14_RS07655 (WP_128742390.1, 659 aa), EQM14_RS08540 (WP_128742555.1, 311 aa)
- RpsB, Ribosomal protein S2 (COG0052): EQM14_RS05845 (WP_128742074.1, 247 aa)
- RpsC, Ribosomal protein S3 (COG0092): EQM14_RS14310 (WP_128743853.1, 221 aa)
- RpsD, Ribosomal protein S4 or related protein (COG0522): EQM14_RS14200 (WP_128743834.1, 208 aa)
- RpsE, Ribosomal protein S5 (COG0098): EQM14_RS14255 (WP_128743843.1, 166 aa)
- RpsF, Ribosomal protein S6 (COG0360): EQM14_RS11710 (WP_128743209.1, 115 aa)
- RpsG, Ribosomal protein S7 (COG0049): EQM14_RS07550 (WP_205703216.1, 156 aa)
- RpsH, Ribosomal protein S8 (COG0096): EQM14_RS14270 (WP_128743846.1, 132 aa)
- RpsI, Ribosomal protein S9 (COG0103): EQM14_RS16010 (WP_128744159.1, 133 aa)
- RpsJ, Ribosomal protein S10 (COG0051): EQM14_RS14345 (WP_066650219.1, 103 aa)
- RpsK, Ribosomal protein S11 (COG0100): EQM14_RS14205 (WP_128743835.1, 137 aa)
- RpsL, Ribosomal protein S12 (COG0048): EQM14_RS07545 (WP_128742371.1, 142 aa)
- RpsM, Ribosomal protein S13 (COG0099): EQM14_RS14210 (WP_128743836.1, 122 aa)
- RpsN, Ribosomal protein S14 (COG0199): EQM14_RS14275 (WP_066650243.1, 61 aa)
- RpsO, Ribosomal protein S15P/S13E (COG0184): EQM14_RS15900 (WP_128744137.1, 87 aa)
- RpsP, Ribosomal protein S16 (COG0228): EQM14_RS10495 (WP_066647822.1, 80 aa)
- RpsQ, Ribosomal protein S17 (COG0186): EQM14_RS14295 (WP_128743850.1, 85 aa)
- RpsR, Ribosomal protein S18 (COG0238): EQM14_RS11720 (WP_128743212.1, 86 aa)
- RpsS, Ribosomal protein S19 (COG0185): EQM14_RS14320 (WP_128743855.1, 93 aa)
- RpsT, Ribosomal protein S20 (COG0268): EQM14_RS15760 (WP_128744381.1, 88 aa)
- RpsU, Ribosomal protein S21 (COG0828): EQM14_RS09795 (WP_128742757.1, 58 aa)
